Alanine, aspartate and glutamate metabolism - Acidiphilium multivorum
KEGG pathway amv00250
Organism: Acidiphilium multivorum (Prokaryotes > Bacteria > Alphaproteobacteria > Acidiphilium)
Genes are placed on KEGG's reference pathway by orthology. The organism may not use every step.
Only part of this genome's gene assignments is listed here.
Class: Metabolism > Amino acid metabolism

## GABA (gamma-Aminobutyrate) shunt (module M00027, partly present)
(1) L-Glutamate => 4-Aminobutanoate. Reaction R00261.
(2) 4-Aminobutanoate <=> Succinate semialdehyde. 4-Aminobutanoate + 2-Oxoglutarate <=> Succinate semialdehyde + L-Glutamate (R01648, EC 2.6.1.19). Catalysed by 4-aminobutyrate aminotransferase / (S)-3-amino-2-methylpropionate transaminase / 5-aminovalerate transaminase: gabT (ACMV_25130).
(3) Succinate semialdehyde => Succinate. Succinate semialdehyde + NAD+ + H2O <=> Succinate + NADH + H+ (R00713, EC 1.2.1.16). Catalysed by succinate-semialdehyde dehydrogenase / glutarate-semialdehyde dehydrogenase: gabD (ACMV_03020), ACMV_22090, gabD (ACMV_P1_01000). Alternatively: Succinate semialdehyde + NADP+ + H2O <=> Succinate + NADPH + H+ (R00714, EC 1.2.1.16, 1.2.1.79). Catalysed by succinate-semialdehyde dehydrogenase / glutarate-semialdehyde dehydrogenase: gabD, ACMV_22090.

## Further reactions
  L-Glutamate <=> Ammonia + 2-Oxoglutarate. L-Glutamate + NAD+ + H2O <=> 2-Oxoglutarate + Ammonia + NADH + H+ (R00243, EC 1.4.1.2). Catalysed by glutamate dehydrogenase: ACMV_14750.
  L-Glutamate <=> Ammonia + 2-Oxoglutarate. L-Glutamate + NADP+ + H2O <=> 2-Oxoglutarate + Ammonia + NADPH + H+ (R00248, EC 1.4.1.13). Catalysed by glutamate synthase (NADPH) large chain: gltB (ACMV_17100); glutamate synthase (NADPH) small chain: gltD (ACMV_17110).
  L-Glutamine + 2-Oxoglutarate => L-Glutamate. 2 L-Glutamate + NADP+ <=> L-Glutamine + 2-Oxoglutarate + NADPH + H+ (R00114, EC 1.4.1.13). Catalysed by glutamate synthase (NADPH) large chain: gltB; glutamate synthase (NADPH) small chain: gltD.
  L-Glutamate => L-Glutamine. ATP + L-Glutamate + Ammonia <=> ADP + Orthophosphate + L-Glutamine (R00253, EC 6.3.1.2). Catalysed by glutamine synthetase: puuA (ACMV_06120), puuA (ACMV_06200), ACMV_27210, glnA (ACMV_34030).
  L-Glutamine => Ammonia + L-Glutamate. L-Glutamine + H2O <=> L-Glutamate + Ammonia (R00256, EC 3.5.1.2, 6.3.5.5). Catalysed by carbamoyl-phosphate synthase large subunit: carB (ACMV_09760); carbamoyl-phosphate synthase small subunit: carA (ACMV_09750); phosphoribosylformylglycinamidine synthase subunit PurQ / glutaminase: purQ (ACMV_29900).
  L-Glutamine => Carbamoyl phosphate. 2 ATP + L-Glutamine + HCO3- + H2O <=> 2 ADP + Orthophosphate + L-Glutamate + Carbamoyl phosphate (R00575, EC 6.3.5.5). Catalysed by carbamoyl-phosphate synthase large subunit: carB; carbamoyl-phosphate synthase small subunit: carA.
  L-Glutamine => D-Glucosamine 6-phosphate. L-Glutamine + D-Fructose 6-phosphate <=> L-Glutamate + D-Glucosamine 6-phosphate (R00768, EC 2.6.1.16). Catalysed by glutamine---fructose-6-phosphate transaminase (isomerizing): glmS (ACMV_25300).
  L-Glutamine => 5-Phosphoribosylamine. 5-Phosphoribosylamine + Diphosphate + L-Glutamate <=> L-Glutamine + 5-Phospho-alpha-D-ribose 1-diphosphate + H2O (R01072, EC 2.4.2.14). Catalysed by amidophosphoribosyltransferase: purF (ACMV_05000).
  (S)-1-Pyrroline-5-carboxylate <=> L-Glutamate. (S)-1-Pyrroline-5-carboxylate + NAD+ + 2 H2O <=> L-Glutamate + NADH + H+ (R00707, EC 1.2.1.88). Catalysed by RHH-type transcriptional regulator, proline utilization regulon repressor / proline dehydrogenase / delta 1-pyrroline-5-carboxylate dehydrogenase: putA (ACMV_08520).
  (S)-1-Pyrroline-5-carboxylate <=> L-Glutamate. (S)-1-Pyrroline-5-carboxylate + NADP+ + 2 H2O <=> L-Glutamate + NADPH + H+ (R00708, EC 1.2.1.88). Catalysed by RHH-type transcriptional regulator, proline utilization regulon repressor / proline dehydrogenase / delta 1-pyrroline-5-carboxylate dehydrogenase: putA.
  Pyruvate => L-Alanine. L-Alanine + NAD+ + H2O <=> Pyruvate + Ammonia + NADH + H+ (R00396, EC 1.4.1.1). Catalysed by alanine dehydrogenase: ald (ACMV_06170).
  L-Alanine => Pyruvate. L-Alanine + Glyoxylate <=> Pyruvate + Glycine (R00369, EC 2.6.1.44). Catalysed by alanine-glyoxylate transaminase / serine-glyoxylate transaminase / serine-pyruvate transaminase: sgaA (ACMV_14160).
  L-Aspartate <=> Oxaloacetate. L-Aspartate + 2-Oxoglutarate <=> Oxaloacetate + L-Glutamate (R00355, EC 2.6.1.1). Catalysed by aspartate aminotransferase: aatA (ACMV_01280), aatA (ACMV_11320).
  L-Aspartate => Oxaloacetate. L-Aspartate + H2O + Oxygen <=> Oxaloacetate + Ammonia + Hydrogen peroxide (R00357, EC 1.4.3.16). Catalysed by L-aspartate oxidase: nadB (ACMV_15880).
  L-Asparagine => L-Aspartate. L-Asparagine + H2O <=> L-Aspartate + Ammonia (R00485, EC 3.5.1.1). Catalysed by L-asparaginase / beta-aspartyl-peptidase: iaaA (ACMV_17610).
  L-Aspartate <=> L-Asparagine. ATP + L-Aspartate + L-Glutamine + H2O <=> AMP + Diphosphate + L-Asparagine + L-Glutamate (R00578, EC 6.3.5.4). Catalysed by asparagine synthase (glutamine-hydrolysing): asnB (ACMV_02920).
  L-Aspartate => N6-(1,2-Dicarboxyethyl)-AMP. GTP + IMP + L-Aspartate <=> GDP + Orthophosphate + N6-(1,2-Dicarboxyethyl)-AMP (R01135, EC 6.3.4.4). Catalysed by adenylosuccinate synthase: purA (ACMV_31160).
  N6-(1,2-Dicarboxyethyl)-AMP => Fumarate. N6-(1,2-Dicarboxyethyl)-AMP <=> Fumarate + AMP (R01083, EC 4.3.2.2). Catalysed by adenylosuccinate lyase: purB (ACMV_33630).
  L-Aspartate => N-Carbamoyl-L-aspartate. Carbamoyl phosphate + L-Aspartate <=> Orthophosphate + N-Carbamoyl-L-aspartate (R01397, EC 2.1.3.2). Catalysed by aspartate carbamoyltransferase catalytic subunit: pyrB (ACMV_11390).
  L-Aspartate => N-(L-Arginino)succinate. ATP + L-Citrulline + L-Aspartate <=> AMP + Diphosphate + N-(L-Arginino)succinate (R01954, EC 6.3.4.5). Catalysed by argininosuccinate synthase: argG (ACMV_11250).
  N-(L-Arginino)succinate => Fumarate. N-(L-Arginino)succinate <=> Fumarate + L-Arginine (R01086, EC 4.3.2.1). Catalysed by argininosuccinate lyase: argH (ACMV_11270).
